Teichoic acid biosynthesis - Oceanobacillus sp. 143
KEGG pathway ocb00552
Organism: Oceanobacillus sp. 143 (Prokaryotes > Bacteria > Bacillati > Bacillota)
Derived from the reference map by orthology, which does not show that the pathway is active here.
Class: Metabolism > Glycan biosynthesis and metabolism

Reactions:
  di-trans,poly-cis-Undecaprenyl diphosphate => di-trans,poly-cis-Undecaprenyl phosphate. di-trans,poly-cis-Undecaprenyl diphosphate + H2O <=> di-trans,poly-cis-Undecaprenyl phosphate + Orthophosphate (R05627, EC 3.6.1.27). Catalysed by undecaprenyl-diphosphatase: CV093_01850.
  UDP-N-acetyl-D-glucosamine + di-trans,poly-cis-Undecaprenyl phosphate => N-Acetyl-alpha-D-glucosaminyl-diphospho-ditrans,octacis-undecaprenol. UDP-N-acetyl-D-glucosamine + di-trans,poly-cis-Undecaprenyl phosphate <=> N-Acetyl-alpha-D-glucosaminyl-diphospho-ditrans,octacis-undecaprenol + UMP (R12859, EC 2.7.8.33). Catalysed by UDP-GlcNAc:undecaprenyl-phosphate/decaprenyl-phosphate GlcNAc-1-phosphate transferase: CV093_18785.
  N-Acetyl-alpha-D-glucosaminyl-diphospho-ditrans,octacis-undecaprenol + UDP-N-acetyl-D-mannosamine => N-Acetyl-beta-D-mannosaminyl-(1->4)-N-acetyl-alpha-D-glucosaminyl-diphospho-ditrans,octacis-undecaprenol. UDP-N-acetyl-D-mannosamine + N-Acetyl-alpha-D-glucosaminyl-diphospho-ditrans,octacis-undecaprenol <=> N-Acetyl-beta-D-mannosaminyl-(1->4)-N-acetyl-alpha-D-glucosaminyl-diphospho-ditrans,octacis-undecaprenol + UDP (R06129, EC 2.4.1.187). Catalysed by N-acetylglucosaminyldiphosphoundecaprenol N-acetyl-beta-D-mannosaminyltransferase: CV093_18555.
  UDP-N-acetyl-alpha-D-glucosamine => UDP-2-acetamido-4-dehydro-2,6-dideoxyglucose. UDP-N-acetyl-alpha-D-glucosamine <=> UDP-2-acetamido-4-dehydro-2,6-dideoxyglucose + H2O (R10266, EC 4.2.1.135). Catalysed by UDP-N-acetylglucosamine 4,6-dehydratase: CV093_17935.

Other genes on the map:
  CV093_04740: LytR family transcriptional regulator [K01005; EC 2.7.8.-]
  CV093_18570: LytR family transcriptional regulator [K01005; EC 2.7.8.-]
